Selenocompound metabolism - Terricaulis silvestris
KEGG pathway tsv00450
Organism: Terricaulis silvestris (Prokaryotes > Bacteria > Alphaproteobacteria > Terricaulis)
The steps and any description are KEGG's general ones. This genome's genes are matched to them by orthology.
Class: Metabolism > Metabolism of other amino acids

[Reactions]
- L-Selenocysteine => L-Alanine + Hydrogen selenide. L-Selenocysteine + Reduced acceptor <=> Hydrogen selenide + L-Alanine + Acceptor (R03599, EC 4.4.1.16). Catalysed by cysteine desulfurase / selenocysteine lyase: sufS (DSM104635_01933).
- Selenate => Adenylyl selenate. ATP + Selenate <=> Diphosphate + Adenylyl selenate (R04929, EC 2.7.7.4). Catalysed by bifunctional enzyme CysN/CysC: cysNC_1 (DSM104635_00421), cysNC_2 (DSM104635_03005); sulfate adenylyltransferase subunit 1: cysNC_3 (DSM104635_03091); sulfate adenylyltransferase subunit 2: cysD_1 (DSM104635_00422), cysD_2 (DSM104635_03004), cysD_3 (DSM104635_03092).
- Se-Methyl-L-selenocysteine => Methaneselenol. Se-Methyl-L-selenocysteine + H2O <=> Pyruvate + Ammonia + Methaneselenol (R09366, EC 4.4.1.1). Catalysed by cystathionine gamma-lyase: metC (DSM104635_02814).
- L-Selenocysteine => L-Selenocystathionine. O-Phosphorylhomoserine + L-Selenocysteine <=> L-Selenocystathionine + Orthophosphate (R04944, EC 2.5.1.48). Catalysed by cystathionine gamma-synthase: metB (DSM104635_02949).
- Selenohomocysteine => L-Selenomethionine. Selenohomocysteine + 5-Methyltetrahydropteroyltri-L-glutamate <=> L-Selenomethionine + Tetrahydropteroyltri-L-glutamate (R09365, EC 2.1.1.13). Catalysed by 5-methyltetrahydrofolate--homocysteine methyltransferase: metH_1 (DSM104635_02927), metH_2 (DSM104635_02928).
- L-Selenomethionine => Methaneselenol. L-Selenomethionine + H2O <=> Methaneselenol + Ammonia + 2-Oxobutanoate (R04770, EC 4.4.1.1). Catalysed by cystathionine gamma-lyase: metC.
- L-Selenomethionine => Selenomethionyl-tRNA(Met). ATP + L-Selenomethionine + tRNA(Met) <=> AMP + Diphosphate + Selenomethionyl-tRNA(Met) (R04773, EC 6.1.1.10). Catalysed by methionyl-tRNA synthetase: metG (DSM104635_01832).
- L-Selenocysteine => L-Selenocystathionine. O-Succinyl-L-homoserine + L-Selenocysteine <=> L-Selenocystathionine + Succinate (R04946, EC 2.5.1.48). Catalysed by cystathionine gamma-synthase: metB.
- Selenite => Hydrogen selenide. Hydrogen selenide + 3 NADP+ + 3 H2O <=> Selenite + 3 NADPH + 5 H+ (R03596, EC 1.8.1.9). Catalysed by thioredoxin reductase (NADPH): DSM104635_01639, trxB (DSM104635_03151).
- Methylselenic acid => Methaneselenol. 2 NADPH + 2 H+ + Methylselenic acid <=> 2 NADP+ + 2 H2O + Methaneselenol (R09372, EC 1.8.1.9). Catalysed by thioredoxin reductase (NADPH): DSM104635_01639, trxB.
